Flavonoid biosynthesis in Theobroma umbraticum

Class: Secondary metabolite biosynthesis. Proteins placed by automatic annotation (unreviewed entries).

Other members. Genes: LOC110425216 (A0A6J1BBB7), LOC110425500 (A0A6J1BCI3)
